Organism: Mus musculus (translated from human by orthology)

Regulation collected from pathway and interaction resources:
- Signalling regulators without a cited paper, each inhibits [this gene product]: Bmp3, Lefty1, Lefty2 [CellChatDB-cofactors]; Chrd, Nog [CellChatDB-cofactors, KEGG, KEGG-MEDICUS, Wang]; Grem1, Nbl1 [CellChatDB-cofactors, KEGG, KEGG-MEDICUS]; Grem2 [CellChatDB-cofactors, KEGG-MEDICUS]

Target: Gdf7
Identifier: P43029
Protein name: Growth/differentiation factor 7